Organism: Marihabitans asiaticum. Proteins placed by automatic annotation (unreviewed entries).

Sub-pathway: 1,4-dihydroxy-2-naphthoate from chorismate
Step 2 of 7: 2-succinyl-5-enolpyruvyl-6-hydroxy-3-cyclohexene-1-carboxylic-acid synthase (EC 2.2.1.9). Genes: menD (FB557_0692, A0A560WHU4)
  isochorismate + 2-oxoglutarate + H(+) = 5-enolpyruvoyl-6-hydroxy-2-succinyl-cyclohex-3-ene-1-carboxylate + CO2 [RHEA:25593]
Step 4 of 7: o-succinylbenzoate synthase (EC 4.2.1.113). Genes: menC (FB557_0689, A0A560WHH2)
  (1R,6R)-6-hydroxy-2-succinyl-cyclohexa-2,4-diene-1-carboxylate = 2-succinylbenzoate + H2O [RHEA:10196]
Step 6 of 7: 1,4-dihydroxy-2-naphthoyl-CoA synthase (EC 4.1.3.36). Genes: menB (FB557_0683, A0A560WHI2)
  2-succinylbenzoyl-CoA + H(+) = 1,4-dihydroxy-2-naphthoyl-CoA + H2O [RHEA:26562]

Pathway: 1,4-dihydroxy-2-naphthoate biosynthesis (quinol/quinone metabolism) in Marihabitans asiaticum.
